# Phytohormone action > signalling peptides > NCRP (non-cysteine-rich-peptide) category > GLV/RGF/CLEL-peptide activity > RGF-peptide receptor (RGFR)

Organism: Saccharum spontaneum
Source: MapMan bin assignment (PLAZA 5.0)

Genes assigned to this bin (21):
Sspon.02G0012170-1A, Sspon.02G0012170-1P, Sspon.02G0012170-2D, Sspon.02G0037220-1B, Sspon.02G0037220-2D, Sspon.02G0037230-1B, Sspon.03G0021790-1A, Sspon.03G0021790-1P, Sspon.03G0021790-2B, Sspon.03G0021790-3C, Sspon.05G0014920-1A, Sspon.05G0014920-2B, Sspon.05G0014920-3D, Sspon.06G0019310-1B, Sspon.06G0019310-2D, Sspon.07G0012010-1A, Sspon.07G0012010-3D, Sspon.08G0006810-1A, Sspon.08G0006810-2B, Sspon.08G0006810-3C, Sspon.08G0006810-4D

Identifier: 11.10.1.8.2
Parent bin: Phytohormone action > signalling peptides > NCRP (non-cysteine-rich-peptide) category > GLV/RGF/CLEL-peptide activity
